Pathway: Pentose phosphate pathway - Betta splendens (Siamese fighting fish)
KEGG pathway bspl00030
Organism: Betta splendens (Siamese fighting fish) (Eukaryotes > Animals > Fishes > other Teleostei)
Derived from the reference map by orthology, which does not show that the pathway is active here.
Class: Metabolism > Carbohydrate metabolism

Pentose phosphate pathway (Pentose phosphate cycle) (module M00004, complete in this genome)
1) beta-D-Glucose 6-phosphate => D-Glucono-1,5-lactone 6-phosphate. beta-D-Glucose 6-phosphate + NADP+ <=> D-Glucono-1,5-lactone 6-phosphate + NADPH + H+ (R02736, EC 1.1.1.363, 1.1.1.49). Catalysed by glucose-6-phosphate 1-dehydrogenase: 114858208, 114858483; hexose-6-phosphate dehydrogenase: h6pd (114855024). Alternatively: beta-D-Glucose 6-phosphate + NAD+ <=> D-Glucono-1,5-lactone 6-phosphate + NADH + H+ (R10907, EC 1.1.1.363). Catalysed by glucose-6-phosphate 1-dehydrogenase: 114858208, 114858483.
2) D-Glucono-1,5-lactone 6-phosphate => 6-Phospho-D-gluconate. D-Glucono-1,5-lactone 6-phosphate + H2O <=> 6-Phospho-D-gluconate (R02035, EC 3.1.1.31). Catalysed by 6-phosphogluconolactonase: pgls (114860990); hexose-6-phosphate dehydrogenase: h6pd.
3) 6-Phospho-D-gluconate => D-Ribulose 5-phosphate. 6-Phospho-D-gluconate + NADP+ <=> D-Ribulose 5-phosphate + CO2 + NADPH + H+ (R01528, EC 1.1.1.44). Catalysed by 6-phosphogluconate dehydrogenase: pgd (114858185). Alternatively: 6-Phospho-D-gluconate + NAD+ <=> D-Ribulose 5-phosphate + CO2 + NADH + H+ (R10221, EC 1.1.1.343). Catalysed by 6-phosphogluconate dehydrogenase: pgd.
4) D-Ribulose 5-phosphate <=> D-Xylulose 5-phosphate (R01529, EC 5.1.3.1). Catalysed by ribulose-phosphate 3-epimerase: rpe (114847679).
5) From the product of step 3: D-Ribulose 5-phosphate <=> D-Ribose 5-phosphate. D-Ribose 5-phosphate <=> D-Ribulose 5-phosphate (R01056, EC 5.3.1.6). Catalysed by ribose 5-phosphate isomerase A: rpia (114848565).
6) D-Ribose 5-phosphate + D-Xylulose 5-phosphate <=> Sedoheptulose 7-phosphate + D-Glyceraldehyde 3-phosphate. Sedoheptulose 7-phosphate + D-Glyceraldehyde 3-phosphate <=> D-Ribose 5-phosphate + D-Xylulose 5-phosphate (R01641, EC 2.2.1.1). Catalysed by transketolase: 114854989, tktb (114858225), 114858838.
7) Sedoheptulose 7-phosphate + D-Glyceraldehyde 3-phosphate <=> D-Erythrose 4-phosphate + D-Fructose 6-phosphate (R08575, EC 2.2.1.2). Catalysed by transaldolase: taldo1 (114852549).
8) D-Erythrose 4-phosphate + D-Xylulose 5-phosphate <=> D-Fructose 6-phosphate + D-Glyceraldehyde 3-phosphate. D-Fructose 6-phosphate + D-Glyceraldehyde 3-phosphate <=> D-Erythrose 4-phosphate + D-Xylulose 5-phosphate (R01067, EC 2.2.1.1). Catalysed by transketolase: 114854989, tktb, 114858838.
9) D-Fructose 6-phosphate <=> alpha-D-Glucose 6-phosphate. alpha-D-Glucose 6-phosphate <=> D-Fructose 6-phosphate (R13199, EC 5.3.1.9). Catalysed by glucose-6-phosphate isomerase: gpib (114852753), gpia (114857017).
10) alpha-D-Glucose 6-phosphate <=> beta-D-Glucose 6-phosphate (R02739, EC 5.3.1.9). Catalysed by glucose-6-phosphate isomerase: gpib, gpia.

Further reactions
- D-Fructose 6-phosphate => D-Fructose 1,6-bisphosphate. ATP + D-Fructose 6-phosphate <=> ADP + D-Fructose 1,6-bisphosphate (R00756, EC 2.7.1.11). Catalysed by 6-phosphofructokinase 1: 114844164, pfkla (114847376), pfkpa (114853683), pfkmb (114855890), 114859360.
- D-Fructose 1,6-bisphosphate <=> D-Glyceraldehyde 3-phosphate. D-Fructose 1,6-bisphosphate <=> Glycerone phosphate + D-Glyceraldehyde 3-phosphate (R01068, EC 4.1.2.13). Catalysed by fructose-bisphosphate aldolase, class I: aldoab (114845520), 114860110, 114863995, 114863996, aldoca (114868300), aldocb (114869022).
- D-Ribose 5-phosphate <=> 5-Phospho-alpha-D-ribose 1-diphosphate. ATP + D-Ribose 5-phosphate <=> AMP + 5-Phospho-alpha-D-ribose 1-diphosphate (R01049, EC 2.7.6.1). Catalysed by ribose-phosphate pyrophosphokinase: 114851181, prps1b (114865087).
- D-Fructose 1,6-bisphosphate => D-Fructose 6-phosphate. D-Fructose 1,6-bisphosphate + H2O <=> D-Fructose 6-phosphate + Orthophosphate (R00762, EC 3.1.3.11). Catalysed by fructose-1,6-bisphosphatase I: 114861570, fbp2 (114861571), fbp1b (114867386).
- alpha-D-Glucose 6-phosphate <=> beta-D-Fructose 6-phosphate (R02740, EC 5.3.1.9). Catalysed by glucose-6-phosphate isomerase: gpib, gpia.
- D-Gluconic acid => 6-Phospho-D-gluconate. ATP + D-Gluconic acid <=> ADP + 6-Phospho-D-gluconate (R01737, EC 2.7.1.12). Catalysed by gluconokinase: 114862372.
- D-Glycerate => 2-Phospho-D-glycerate. D-Glycerate + ATP <=> 2-Phospho-D-glycerate + ADP (R08572, EC 2.7.1.165). Catalysed by glycerate 2-kinase: glyctk (114856376).
- D-Glucono-1,5-lactone => D-Gluconic acid. D-Glucono-1,5-lactone + H2O <=> D-Gluconic acid (R01519, EC 3.1.1.17). Catalysed by gluconolactonase: rgn (114843487).
- D-Ribose <=> D-Ribose 5-phosphate. ATP + D-Ribose <=> ADP + D-Ribose 5-phosphate (R01051, EC 2.7.1.15). Catalysed by ribokinase: rbks (114849105).
- alpha-D-Ribose 1-phosphate <=> D-Ribose 5-phosphate (R01057, EC 5.4.2.2, 5.4.2.7). Catalysed by phosphoglucomutase: 114844395, pgm1 (114853405); phosphoglucomutase / phosphopentomutase: pgm2 (114851966).
- Sedoheptulose => Sedoheptulose 7-phosphate. ATP + Sedoheptulose <=> ADP + Sedoheptulose 7-phosphate (R01844, EC 2.7.1.14). Catalysed by sedoheptulokinase: shpk (114870067).
- 2-Deoxy-D-ribose 1-phosphate <=> 2-Deoxy-D-ribose 5-phosphate (R02749, EC 5.4.2.7). Catalysed by phosphoglucomutase / phosphopentomutase: pgm2.
- 2-Deoxy-D-ribose 5-phosphate <=> D-Glyceraldehyde 3-phosphate. 2-Deoxy-D-ribose 5-phosphate <=> D-Glyceraldehyde 3-phosphate + Acetaldehyde (R01066, EC 4.1.2.4). Catalysed by deoxyribose-phosphate aldolase: dera (114862265).
- Deoxyribose <=> 2-Deoxy-D-ribose 5-phosphate. 2-Deoxy-D-ribose 5-phosphate + ADP <=> Deoxyribose + ATP (R02750, EC 2.7.1.15). Catalysed by ribokinase: rbks.

Modules complete in this genome
- Pentose phosphate pathway (Pentose phosphate cycle) (M00004)
- PRPP biosynthesis, ribose-5P => PRPP (M00005)
- Pentose phosphate pathway, oxidative phase, glucose-6P => ribulose-5P (M00006)
- Pentose phosphate pathway, non-oxidative phase, fructose-6P => ribose-5P (M00007)
